Adenosylcobalamin biosynthesis in Marinobacterium halophilum

Class: Cofactor biosynthesis. Proteins placed by automatic annotation (unreviewed entries).

Sub-pathway: adenosylcobalamin from cob(II)yrinate a,c-diamide
Step 2 of 7: corrinoid adenosyltransferase (EC 2.5.1.17). Genes: CLV44_11948 (A0A2P8ERX8), CLV44_10765 (A0A2P8EYR6)
  2 cob(II)alamin + reduced [electron-transfer flavoprotein] + 2 ATP = 2 adenosylcob(III)alamin + 2 triphosphate + oxidized [electron-transfer flavoprotein] + 3 H(+) [RHEA:28671]
  2 cob(II)yrinate a,c diamide + reduced [electron-transfer flavoprotein] + 2 ATP = 2 adenosylcob(III)yrinate a,c-diamide + 2 triphosphate + oxidized [electron-transfer flavoprotein] + 3 H(+) [RHEA:11528]
Step 5 of 7: adenosylcobinamide-phosphate guanylyltransferase (EC 2.7.7.62); adenosylcobinamide kinase (EC 2.7.1.156). Genes: CLV44_11938 (A0A2P8ERW8)
  adenosylcob(III)inamide phosphate + GTP + H(+) = adenosylcob(III)inamide-GDP + diphosphate [RHEA:22712]
  adenosylcob(III)inamide + GTP = adenosylcob(III)inamide phosphate + GDP + H(+) [RHEA:15765]
  adenosylcob(III)inamide + ATP = adenosylcob(III)inamide phosphate + ADP + H(+) [RHEA:15769]
Step 7 of 7: adenosylcobinamide-GDP ribazoletransferase (EC 2.7.8.26). Genes: cobS (CLV44_11935, A0A2P8ERT8)
  alpha-ribazole + adenosylcob(III)inamide-GDP = adenosylcob(III)alamin + GMP + H(+) [RHEA:16049]
  alpha-ribazole 5'-phosphate + adenosylcob(III)inamide-GDP = adenosylcob(III)alamin 5'-phosphate + GMP + H(+) [RHEA:23560]

Sub-pathway: precorrin-2 from uroporphyrinogen III
Step 1 of 1: uroporphyrinogen-III C-methyltransferase (EC 2.1.1.107); precorrin-2 dehydrogenase (EC 1.3.1.76); sirohydrochlorin ferrochelatase (EC 4.99.1.4). Genes: cysG (CLV44_101193, A0A2P8F502)
  uroporphyrinogen III + 2 S-adenosyl-L-methionine = precorrin-2 + 2 S-adenosyl-L-homocysteine + H(+) [RHEA:32459]
  precorrin-2 + NAD(+) = sirohydrochlorin + NADH + 2 H(+) [RHEA:15613]
  siroheme + 2 H(+) = sirohydrochlorin + Fe(2+) [RHEA:24360]

Not placed at a step:
Member: threonine-phosphate decarboxylase (EC 4.1.1.81). Genes: CLV44_11945 (A0A2P8ERU7)
  O-phospho-L-threonine + H(+) = (R)-1-aminopropan-2-yl phosphate + CO2 [RHEA:11492]
Other members. Genes: cobQ (CLV44_11944, A0A2P8ERV6), cobD (CLV44_11946, A0A2P8ERY2)
